Pathway: Amino sugar and nucleotide sugar metabolism - Oreochromis niloticus (Nile tilapia)
KEGG pathway onl00520
Organism: Oreochromis niloticus (Nile tilapia) (Eukaryotes > Animals > Fishes > other Teleostei)
Genes are placed on KEGG's reference pathway by orthology. The organism may not use every step.
Class: Metabolism > Glycan biosynthesis and metabolism

[UDP-GlcNAc biosynthesis, eukaryotes, Fru-6P => UDP-GlcNAc (module M00892, complete in this genome)]
1) D-Fructose 6-phosphate => D-Glucosamine 6-phosphate. L-Glutamine + D-Fructose 6-phosphate <=> L-Glutamate + D-Glucosamine 6-phosphate (R00768, EC 2.6.1.16). Catalysed by glutamine---fructose-6-phosphate transaminase (isomerizing): gfpt1 (100690674), gfpt2 (100692652).
2) D-Glucosamine 6-phosphate => N-Acetyl-D-glucosamine 6-phosphate. Acetyl-CoA + D-Glucosamine 6-phosphate <=> CoA + N-Acetyl-D-glucosamine 6-phosphate (R02058, EC 2.3.1.4). Catalysed by glucosamine-phosphate N-acetyltransferase: gnpnat1 (100689810).
3) N-Acetyl-D-glucosamine 6-phosphate <=> N-Acetyl-alpha-D-glucosamine 1-phosphate (R08193, EC 5.4.2.3). Catalysed by phosphoacetylglucosamine mutase: pgm3 (100694751).
4) N-Acetyl-alpha-D-glucosamine 1-phosphate => UDP-N-acetyl-alpha-D-glucosamine. UTP + N-Acetyl-alpha-D-glucosamine 1-phosphate <=> Diphosphate + UDP-N-acetyl-alpha-D-glucosamine (R00416, EC 2.7.7.23). Catalysed by UDP-N-acetylglucosamine/UDP-N-acetylgalactosamine diphosphorylase: uap1l1 (100696859), uap1 (100698287).

[UDP-Glc biosynthesis, Glc => UDP-Glc (module M00549, complete in this genome)]
1) alpha-D-Glucose => alpha-D-Glucose 6-phosphate. ATP + alpha-D-Glucose <=> ADP + alpha-D-Glucose 6-phosphate (R01786, EC 2.7.1.1, 2.7.1.2). Catalysed by hexokinase: hk1 (100534535), hki (100534536), 100690676, 100693640, hk2 (100694159), 100712396, 109202912; glucokinase: gck (100695414).
2) alpha-D-Glucose 6-phosphate <=> D-Glucose 1-phosphate. D-Glucose 1-phosphate <=> alpha-D-Glucose 6-phosphate (R00959, EC 5.4.2.2). Catalysed by phosphoglucomutase: pgm1 (100534546), 100690054; phosphoglucomutase / phosphopentomutase: pgm2 (100700581).
3) D-Glucose 1-phosphate <=> UDP-glucose. UTP + D-Glucose 1-phosphate <=> Diphosphate + UDP-glucose (R00289, EC 2.7.7.9). Catalysed by UTP--glucose-1-phosphate uridylyltransferase: 100710204, ugp2b (100711710).

[GDP-Man biosynthesis, Man => GDP-Man (module M01015, complete in this genome)]
1) D-Mannose => D-Mannose 6-phosphate. ATP + D-Mannose <=> ADP + D-Mannose 6-phosphate (R01326, EC 2.7.1.1). Catalysed by hexokinase: hk1, hki, 100690676, 100693640, hk2, 100712396, 109202912.
2) D-Mannose 6-phosphate <=> D-Mannose 1-phosphate (R01818, EC 5.4.2.8). Catalysed by phosphomannomutase: pmm1 (100699648), pmm2 (100707130).
3) D-Mannose 1-phosphate <=> GDP-mannose. GTP + D-Mannose 1-phosphate <=> Diphosphate + GDP-mannose (R00885, EC 2.7.7.13). Catalysed by mannose-1-phosphate guanylyltransferase: gmppb (100689938), gmppaa (100702719).

[UDP-Gal biosynthesis, Gal => UDP-Gal (module M00554, complete in this genome)]
1) alpha-D-Galactose => alpha-D-Galactose 1-phosphate. ATP + alpha-D-Galactose <=> ADP + alpha-D-Galactose 1-phosphate (R01092, EC 2.7.1.6). Catalysed by galactokinase: galk1 (100702496).
2) alpha-D-Galactose 1-phosphate <=> UDP-alpha-D-galactose. UDP-glucose + alpha-D-Galactose 1-phosphate <=> D-Glucose 1-phosphate + UDP-alpha-D-galactose (R00955, EC 2.7.7.12). Catalysed by UDPglucose--hexose-1-phosphate uridylyltransferase: galt (100693867).

[GDP-L-Fuc biosynthesis, L-Fuc => GDP-L-Fuc (module M01001, complete in this genome)]
1) L-Fucose => L-Fucose 1-phosphate. ATP + L-Fucose <=> ADP + L-Fucose 1-phosphate (R03161, EC 2.7.1.52). Catalysed by fucokinase: fcsk (100689720).
2) L-Fucose 1-phosphate <=> GDP-L-fucose. GTP + L-Fucose 1-phosphate <=> Diphosphate + GDP-L-fucose (R01951, EC 2.7.7.30). Catalysed by fucose-1-phosphate guanylyltransferase: fpgt (100704223).

[UDP-Xyl/L-Ara biosynthesis, UDP-Glc => UDP-Xyl => UDP-L-Ala (module M00997, partly present)]
1) UDP-glucose => UDP-glucuronate. UDP-glucose + H2O + 2 NAD+ <=> UDP-glucuronate + 2 NADH + 2 H+ (R00286, EC 1.1.1.22). Catalysed by UDPglucose 6-dehydrogenase: ugdh (100692365).
2) UDP-glucuronate => UDP-D-xylose. UDP-glucuronate <=> UDP-D-xylose + CO2 (R01384, EC 4.1.1.35). Catalysed by UDP-glucuronate decarboxylase: uxs1 (100704450).
3) UDP-D-xylose <=> UDP-L-arabinose. Reaction R01473. No gene is listed for this step.

[Further reactions]
- N-Acetyl-alpha-D-galactosamine 1-phosphate <=> UDP-N-acetyl-D-galactosamine. UTP + N-Acetyl-alpha-D-galactosamine 1-phosphate <=> Diphosphate + UDP-N-acetyl-D-galactosamine (R10183, EC 2.7.7.83). Catalysed by UDP-N-acetylglucosamine/UDP-N-acetylgalactosamine diphosphorylase: uap1l1, uap1.
- N-Acetyl-D-glucosamine => N-Acetyl-D-glucosamine 6-phosphate. ATP + N-Acetyl-D-glucosamine <=> ADP + N-Acetyl-D-glucosamine 6-phosphate (R01201, EC 2.7.1.59). Catalysed by N-acetylglucosamine kinase: nagk (100698423).
- D-Fructose 6-phosphate <=> D-Mannose 6-phosphate. D-Mannose 6-phosphate <=> D-Fructose 6-phosphate (R00772, EC 5.3.1.8). Catalysed by mannose-6-phosphate isomerase: mpi (100692107).
- UDP-glucose <=> UDP-alpha-D-galactose (R00291, EC 5.1.3.2). Catalysed by UDP-glucose 4-epimerase: gale (100701188).
- D-Glucuronate => D-Glucuronate 1-phosphate. ATP + D-Glucuronate <=> ADP + D-Glucuronate 1-phosphate (R01476, EC 2.7.1.43). Catalysed by glucuronokinase: gkup (100699255).
- D-Glucosamine 6-phosphate => D-Fructose 6-phosphate. D-Glucosamine 6-phosphate + H2O <=> D-Fructose 6-phosphate + Ammonia (R00765, EC 3.5.99.6). Catalysed by glucosamine-6-phosphate deaminase: gnpda1 (100694059), gnpda2 (100698532), 109194891.
- UDP-N-acetyl-alpha-D-glucosamine => Chitin. UDP-N-acetyl-alpha-D-glucosamine + Chitin <=> UDP + Chitin (R02335, EC 2.4.1.16). Catalysed by chitin synthase: chs1 (102076176), 102076559, 102079794.
- Chitin => N-Acetyl-D-glucosamine. Chitin + H2O <=> N-Acetyl-D-glucosamine + Chitin (R01206, EC 3.2.1.14). Catalysed by chitinase: 100692662, 100693677, 100698915, 100703493, 100703770, 100706176, 100706435, 102076721, 106097698, 109196211.
- N-Acetyl-D-glucosamine <=> N-Acetyl-D-mannosamine (R01207, EC 5.1.3.8). Catalysed by N-acylglucosamine 2-epimerase: renbp (100697984).
- N-Acetyl-D-mannosamine => N-Acetyl-D-mannosamine 6-phosphate. ATP + N-Acetyl-D-mannosamine <=> ADP + N-Acetyl-D-mannosamine 6-phosphate (R02705, EC 2.7.1.60). Catalysed by bifunctional UDP-N-acetylglucosamine 2-epimerase / N-acetylmannosamine kinase: gne (100694518).
- N-Acetyl-D-glucosamine 6-phosphate => D-Glucosamine 6-phosphate. N-Acetyl-D-glucosamine 6-phosphate + H2O <=> D-Glucosamine 6-phosphate + Acetate (R02059, EC 3.5.1.25). Catalysed by N-acetylglucosamine-6-phosphate deacetylase: amdhd2 (100694934), 109199111.
- D-Glucosamine => D-Glucosamine 6-phosphate. ATP + D-Glucosamine <=> ADP + D-Glucosamine 6-phosphate (R01961, EC 2.7.1.1). Catalysed by hexokinase: hk1, hki, 100690676, 100693640, hk2, 100712396, 109202912.
- Chitin => Chitobiose. Chitin + H2O <=> Chitobiose + Chitin (R02334, EC 3.2.1.14). Catalysed by chitinase: 100692662, 100693677, 100698915, 100703493, 100703770, 100706176, 100706435, 102076721, 106097698, 109196211.
- Chitobiose => N-Acetyl-D-glucosamine. Chitobiose + H2O <=> 2 N-Acetyl-D-glucosamine (R00022, EC 3.2.1.52). Catalysed by hexosaminidase: hexa (100705738), hexb (100708717).
- alpha-D-Glucose 6-phosphate <=> beta-D-Fructose 6-phosphate (R02740, EC 5.3.1.9). Catalysed by glucose-6-phosphate isomerase: gpib (100704840), gpia (100712428).
- alpha-D-Glucose 6-phosphate <=> D-Fructose 6-phosphate (R13199, EC 5.3.1.9). Catalysed by glucose-6-phosphate isomerase: gpib, gpia.
- D-Fructose => D-Fructose 6-phosphate. ATP + D-Fructose <=> ADP + D-Fructose 6-phosphate (R00760, EC 2.7.1.1). Catalysed by hexokinase: hk1, hki, 100690676, 100693640, hk2, 100712396, 109202912.
- N-Acetyl-D-galactosamine => N-Acetyl-alpha-D-galactosamine 1-phosphate. N-Acetyl-D-galactosamine + ATP <=> N-Acetyl-alpha-D-galactosamine 1-phosphate + ADP (R08967, EC 2.7.1.157). Catalysed by N-acetylgalactosamine kinase: galk2 (100694499).

[Modules complete in this genome]
- UDP-Glc biosynthesis, Glc => UDP-Glc (M00549)
- UDP-Gal biosynthesis, Gal => UDP-Gal (M00554)
- UDP-GlcNAc biosynthesis, eukaryotes, Fru-6P => UDP-GlcNAc (M00892)
- UDP-GlcNAc biosynthesis, GlcNAc => UDP-GlcNAc (M01003)
- GDP-Man biosynthesis, Man => GDP-Man (M01015)
- GDP-L-Fuc biosynthesis, L-Fuc => GDP-L-Fuc (M01001)
- GDP-Man biosynthesis, Fru-6P => GDP-Man (M01000)
